Protein lipoylation via endogenous pathway in Saprolegnia diclina VS20

Class: Protein modification. Proteins placed by automatic annotation (unreviewed entries).

Sub-pathway: protein N(6)-(lipoyl)lysine from octanoyl-[acyl-carrier-protein]
Step 2 of 2: lipoyl synthase (EC 2.8.1.8). Genes: SDRG_04659 (T0S669)
  [[Fe-S] cluster scaffold protein carrying a second [4Fe-4S](2+) cluster] + N(6)-octanoyl-L-lysyl-[protein] + 2 oxidized [2Fe-2S]-[ferredoxin] + 2 S-adenosyl-L-methionine + 4 H(+) = [[Fe-S] cluster scaffold protein] + N(6)-[(R)-dihydrolipoyl]-L-lysyl-[protein] + 4 Fe(3+) + 2 hydrogen sulfide + 2 5'-deoxyadenosine + 2 L-methionine + 2 reduced [2Fe-2S]-[ferredoxin] [RHEA:16585]

Not placed at a step:
Other members. Genes: SDRG_06089 (T0S1S1)
